Clusters of the STRING functional association network
Organism: Candida albicans SC5314

Mixed, incl. DDE transposase sub-family, and Reverse transcriptase domain: ORF298, CaO19.1125, MFA1, CaO19.4069, CaO19.1610, CaO19.7396, CaO19.3820, CaO19.1266, CAALFM_C406660WA, CaO19.3658, CaO19.5527, CaO19.7487, CaO19.1330, CaO19.2826, CaO19.6744, CaO19.4738
Mixed, incl. Reverse transcriptase domain, and Protein of unknown function DUF4336: ORF298, CaO19.1125, MFA1, CaO19.4069, CaO19.1610, CaO19.7487, CaO19.1330
DDE transposase sub-family, and Maintenance of protein localization in endoplasmic reticulum: CaO19.7396, CaO19.3820, CAALFM_C406660WA, CaO19.3658, CaO19.4738
Mixed, incl. Repeated motif present between transmembrane helices in cystinosin, yeast ERS1p, mannose-P-dolichol utilization defect 1, and other hypothetical proteins., and EXS family: ERD1, CaO19.7254, CaO19.1877, CaO19.6950, CaO19.7376, CaO19.7370, CaO19.6723, CaO19.3781, CaO19.7073, CaO19.7460, DOT6, CaO19.4097, CaO19.3594, AIM23, CaO19.6374, CaO19.6720, MGR1, CaO19.4895
Mixed, incl. Repeated motif present between transmembrane helices in cystinosin, yeast ERS1p, mannose-P-dolichol utilization defect 1, and other hypothetical proteins., and EXS family: ERD1, CaO19.7254, CaO19.6950, CaO19.7376, CaO19.7370, CaO19.3781, CaO19.7073, DOT6, AIM23, CaO19.6374, CaO19.6720
Mixed, incl. Repeated motif present between transmembrane helices in cystinosin, yeast ERS1p, mannose-P-dolichol utilization defect 1, and other hypothetical proteins., and EXS family: ERD1, CaO19.6950, CaO19.7376, CaO19.7370, CaO19.7073, CaO19.6374
Mixed, incl. tRNA nucleoside ribose methylation, and 1-acylglycerophosphocholine O-acyltransferase activity: CaO19.6723, CaO19.7460, CaO19.4097, MGR1, CaO19.4895
Mixed, incl. PXA domain, and Lipid transport: CaO19.3009, CaO19.1991, CaO19.1285, CaO19.4001, CaO19.4193, CaO19.114, CaO19.5619, CaO19.5621, CaO19.7014, CaO19.6476, CaO19.6687, CaO19.2565, CaO19.1318, CaO19.5676, CaO19.3247, ARV1
Mixed, incl. PXA domain, and Lipid transport: CaO19.3009, CaO19.1285, CaO19.4001, CaO19.5619, CaO19.5621, CaO19.7014, CaO19.6687, CaO19.2565, CaO19.5676, ARV1
PXA domain, and MMM1 domain: CaO19.3009, CaO19.1285, CaO19.4001, CaO19.2565, ARV1
Mixed, incl. PRELI-like family, and Yeast mitochondrial distribution and morphology (MDM) proteins: CAALFM_C102770WA, CAALFM_C302270WA, CaO19.4609, CaO19.3487, CAALFM_CR09640CA, CaO19.6600, CaO19.7619, CaO19.725, CaO19.5666, CaO19.3089, CaO19.1982, CaO19.5246, CaO19.2542, CaO19.4305, CaO19.2987, CaO19.1653, CaO19.4676
PRELI-like family, and Yeast mitochondrial distribution and morphology (MDM) proteins: CaO19.6600, CaO19.7619, CaO19.3089, CaO19.2987, CaO19.4676
Mixed, incl. Protein of unknown function DUF1748, fungi, and Positive regulation of transcription initiation from RNA polymerase II promoter: CAALFM_C102770WA, CAALFM_C302270WA, CAALFM_CR09640CA, CaO19.5666, CaO19.2542
Mixed, incl. Polyphosphate catabolic process, and Domain of unknown function DUF3533: CaO19.985, EMC9, CaO19.2001, CaO19.6832, NUP82, PHM5, SNG4, SNG3, CaO19.4107, CaO19.6712, CaO19.6579, CaO19.4583
Mixed, incl. Domain of unknown function DUF3533, and Fibronectin type III: CaO19.985, EMC9, CaO19.6832, SNG4, SNG3, CaO19.4583
Mixed, incl. Polyphosphate catabolic process, and Protein hydroxylation: CaO19.2001, NUP82, PHM5, CaO19.4107, CaO19.6712, CaO19.6579
Mixed, incl. Vps55/Vps68 complex, and Protein of unknown function DUF1748, fungi: CAALFM_C107060CA, CaO19.862, CaO19.4117, CaO19.4116, CaO19.3458, CaO19.7200, CaO19.7184, CaO19.2412, CaO19.7556, CaO19.4376, CaO19.6199
Mixed, incl. Protein of unknown function DUF1748, fungi, and Alcohol acetyltransferase: CAALFM_C107060CA, CaO19.862, CaO19.4117, CaO19.4116, CaO19.4376, CaO19.6199
Vps55/Vps68 complex: CaO19.3458, CaO19.7200, CaO19.7184, CaO19.2412, CaO19.7556
Mixed, incl. Haemolysin-III related, and NMT1/THI5 like: CaO19.55, CaO19.4061, CaO19.6979, CaO19.4596, LAP4, CaO19.4195, CaO19.5754, CaO19.649, CaO19.590, CaO19.1364, CaO19.5777, CaO19.537, CaO19.6030
Haemolysin-III related, and Peptidase M18: CaO19.55, CaO19.6979, LAP4, CaO19.5754, CaO19.5777
TauD/TfdA-like domain, and Luciferase-like domain: CaO19.1365, CaO19.6999, CaO19.7158, CaO19.3488, CaO19.6398, CaO19.1167, CaO19.355
Mixed, incl. Ketopantoate reductase PanE/ApbA C terminal, and Lipase-like: CaO19.1139, CaO19.4128, CAALFM_C207770CA, CaO19.4409, CaO19.4553, CaO19.4398, CaO19.1890, CaO19.2446, CaO19.6754, CaO19.4574
Lipase-like, and Acetylesterase activity: CaO19.4128, CAALFM_C207770CA, CaO19.4398, CaO19.1890, CaO19.4574
Ketopantoate reductase PanE/ApbA C terminal, and Type I phosphodiesterase / nucleotide pyrophosphatase: CaO19.1139, CaO19.4409, CaO19.4553, CaO19.2446, CaO19.6754
Mixed, incl. Rab-GAP-TBC domain superfamily, and Acyl-CoA N-acyltransferase: PEX8, CaO19.5514, CaO19.6636, IRC22-2, CaO19.5442, CaO19.3323
Mostly uncharacterized, incl. Flavin monooxygenase FMO, and Tetracycline resistance protein TetA/multidrug resistance protein MdtG: CaO19.4550, CaO19.6248, CaO19.4872, CaO19.994, CaO19.4995, CaO19.2035, CaO19.2032, CaO19.855, CaO19.2197, CaO19.4094, CaO19.1746, CaO19.1679, CaO19.1606, CaO19.6957, CaO19.7364, MRV1, CaO19.5306, CaO19.3172, CaO19.1122, MRV6, FRP5, CaO19.5592, CaO19.7007, CaO19.6493, CaO19.6488, CaO19.7464, CaO19.553, CaO19.693, CaO19.2366, CaO19.664, CaO19.4104, CaO19.4095, CaO19.3109, CaO19.2869, CaO19.420, CaO19.2212, CaO19.2211, CaO19.2195, CaO19.2181, CaO19.3432, FGR37, CaO19.936, CaO19.5353, ATG27, CaO19.5446, CaO19.5424, CaO19.3284, CaO19.3271, CaO19.2539, CaO19.2517, CaO19.2103, CaO19.2034, CaO19.6777, CTR86, CaO19.4011, CaO19.1456, CaO19.5874, CaO19.4834
Mostly uncharacterized, incl. Extracellular space, and Amine transport: CaO19.994, CaO19.4995, CaO19.2035, CaO19.2032, CaO19.855, CaO19.2197, CaO19.4094, CaO19.1746, CaO19.6957, CaO19.5306, MRV6, CaO19.5592, CaO19.6493, CaO19.6488, CaO19.7464, CaO19.553, CaO19.4095, CaO19.3109, CaO19.2869, CaO19.420, CaO19.2212, CaO19.2195, FGR37, CaO19.936, CaO19.5353, CaO19.5446, CaO19.3284, CaO19.3271, CaO19.2034, CaO19.6777, CaO19.5874, CaO19.4834
Mostly uncharacterized, incl. Extracellular space, and Amine transport: CaO19.2035, CaO19.2032, CaO19.2197, CaO19.1746, CaO19.6957, CaO19.5306, MRV6, CaO19.5592, CaO19.6493, CaO19.6488, CaO19.7464, CaO19.553, CaO19.3109, CaO19.2869, CaO19.2212, FGR37, CaO19.936, CaO19.5353, CaO19.2034, CaO19.6777, CaO19.4834
Mostly uncharacterized, incl. Amine transport, and FAD-NAD(P)-binding: CaO19.2197, CaO19.1746, CaO19.6957, MRV6, CaO19.5592, CaO19.6488, CaO19.7464, CaO19.553, CaO19.3109, CaO19.2869, CaO19.2212, CaO19.5353, CaO19.6777, CaO19.4834
Mixed, incl. Amine transport: CaO19.1746, CaO19.6957, CaO19.6488, CaO19.553, CaO19.2869
Mixed, incl. FAD-NAD(P)-binding, and Peptidase inhibitor I9: CaO19.2197, CaO19.7464, CaO19.2212, CaO19.6777, CaO19.4834
Uncharacterized: CaO19.994, CaO19.855, CaO19.4094, CaO19.4095, CaO19.5446
Mostly uncharacterized, incl. Tetracycline resistance protein TetA/multidrug resistance protein MdtG, and Flavin monooxygenase FMO: CaO19.4550, CaO19.6248, CaO19.4872, CaO19.1679, CaO19.1606, CaO19.7364, MRV1, CaO19.3172, CaO19.1122, FRP5, CaO19.7007, CaO19.693, CaO19.2366, CaO19.664, CaO19.4104, CaO19.2211, CaO19.2181, CaO19.3432, ATG27, CaO19.5424, CaO19.2539, CaO19.2517, CaO19.2103, CTR86, CaO19.4011, CaO19.1456
Mostly uncharacterized, incl. Flavin monooxygenase FMO, and GAF domain: CaO19.6248, CaO19.4872, CaO19.7364, MRV1, CaO19.3172, CaO19.1122, FRP5, CaO19.7007, CaO19.693, CaO19.2366, CaO19.664, CaO19.4104, CaO19.2211, CaO19.2181, CaO19.5424, CaO19.2539, CaO19.2103, CaO19.4011, CaO19.1456
Mixed, incl. Flavin monooxygenase FMO, and Protein of unknown function DUF4336: CaO19.7364, CaO19.3172, CaO19.1122, FRP5, CaO19.7007, CaO19.2366, CaO19.2211, CaO19.5424, CaO19.2539, CaO19.1456
Mixed, incl. Flavin monooxygenase FMO, and Acetate transport: CaO19.7364, CaO19.3172, FRP5, CaO19.2211, CaO19.5424
Mostly uncharacterized, incl. GAF domain: CaO19.6248, CaO19.4872, CaO19.693, CaO19.4104, CaO19.2181, CaO19.2103
Mixed, incl. Tetracycline resistance protein TetA/multidrug resistance protein MdtG, and Autophagy-related protein 27: CaO19.4550, CaO19.1679, CaO19.1606, CaO19.3432, ATG27, CaO19.2517, CTR86
Mixed, incl. Reverse transcriptase, RNase H-like domain, and Positive regulation of transcription by RNA polymerase II: CaO19.149, CaO19.1351, CaO19.204, CaO19.7070, CaO19.4394, CaO19.6807
